A KEGG organism pathway
Organism: Skermanella mucosa (Prokaryotes > Bacteria > Alphaproteobacteria > Skermanella)
Derived from the reference map by orthology, which does not show that the pathway is active here.

[Reactions]
  Formamide => Ammonia. Formamide + H2O <=> Formate + Ammonia (R00524, EC 3.5.1.49). Catalysed by formamidase: JL100_017305.
  L-Asparagine => L-Aspartate. L-Asparagine + H2O <=> L-Aspartate + Ammonia (R00485, EC 3.5.1.1). Catalysed by L-asparaginase: JL100_018600; L-asparaginase / beta-aspartyl-peptidase: JL100_030190.
  3-Cyano-L-alanine => gamma-Glutamyl-beta-cyanoalanine. 3-Cyano-L-alanine + L-Glutamate <=> gamma-Glutamyl-beta-cyanoalanine + H2O (R03970, EC 2.3.2.2). Catalysed by gamma-glutamyltranspeptidase / glutathione hydrolase: JL100_006840, JL100_013945, ggt (JL100_017720), JL100_031240.
  3-Aminopropiononitrile => gamma-Glutamyl-beta-aminopropiononitrile. 3-Aminopropiononitrile + L-Glutamate <=> gamma-Glutamyl-beta-aminopropiononitrile + H2O (R03971, EC 2.3.2.2). Catalysed by gamma-glutamyltranspeptidase / glutathione hydrolase: JL100_006840, JL100_013945, ggt, JL100_031240.
  Dhurrin => (S)-4-Hydroxymandelonitrile. Dhurrin + H2O <=> (S)-4-Hydroxymandelonitrile + beta-D-Glucose (R10035, EC 3.2.1.21). Catalysed by beta-glucosidase: JL100_016575, JL100_035350.
  Glycine <=> L-Serine. 5,10-Methylenetetrahydrofolate + Glycine + H2O <=> Tetrahydrofolate + L-Serine (R00945, EC 2.1.2.1). Catalysed by glycine hydroxymethyltransferase: JL100_025645, JL100_026645.
  Prunasin => Mandelonitrile. Prunasin + H2O <=> Mandelonitrile + D-Glucose (R02558, EC 3.2.1.21). Catalysed by beta-glucosidase: JL100_016575, JL100_035350.
  Amygdalin => Prunasin. Prunasin + D-Glucose <=> Amygdalin + H2O (R02985, EC 3.2.1.21). Catalysed by beta-glucosidase: JL100_016575, JL100_035350.
  Lotaustralin => (2R)-2-Hydroxy-2-methylbutanenitrile. Lotaustralin + H2O <=> (2R)-2-Hydroxy-2-methylbutanenitrile + beta-D-Glucose (R10039, EC 3.2.1.21). Catalysed by beta-glucosidase: JL100_016575, JL100_035350.
  Linamarin => Acetone cyanohydrin. Linamarin + H2O <=> Acetone cyanohydrin + beta-D-Glucose (R10040, EC 3.2.1.21). Catalysed by beta-glucosidase: JL100_016575, JL100_035350.

The pathway described above: Cyanoamino acid metabolism - Skermanella mucosa
KEGG pathway smuc00460
Class: Metabolism > Metabolism of other amino acids
